# D-Amino acid metabolism - Brochothrix thermosphacta
KEGG pathway bths00470
Organism: Brochothrix thermosphacta (Prokaryotes > Bacteria > Bacilli > Brochothrix)
Projected from a reference pathway through KEGG orthologs, so not all of it need apply to this organism.
Class: Metabolism > Metabolism of other amino acids

Reactions
- D-Ornithine <=> 5-Amino-2-oxopentanoic acid. D-Ornithine + 2-Oxo acid <=> 5-Amino-2-oxopentanoic acid + D-Amino acid (R02459, EC 2.6.1.21). Catalysed by D-alanine transaminase: dat (CNY62_01640).
- D-Arginine <=> 5-Guanidino-2-oxopentanoate. D-Arginine + 2-Oxo acid <=> 5-Guanidino-2-oxopentanoate + D-Amino acid (R02924, EC 2.6.1.21). Catalysed by D-alanine transaminase: dat.
- L-Alanine <=> D-Alanine (R00401, EC 5.1.1.1). Catalysed by alanine racemase: CNY62_09360.
- D-Alanine <=> Pyruvate. D-Alanine + 2-Oxoglutarate <=> Pyruvate + D-Glutamate (R01148, EC 2.6.1.21). Catalysed by D-alanine transaminase: dat.
- D-Alanine => D-Alanyl-D-alanine. ATP + 2 D-Alanine <=> ADP + Orthophosphate + D-Alanyl-D-alanine (R01150, EC 6.3.2.4). Catalysed by D-alanine-D-alanine ligase: CNY62_08655.
- D-Alanine <=> Pyruvate. D-Amino acid + Pyruvate <=> 2-Oxo acid + D-Alanine (R01344, EC 2.6.1.21). Catalysed by D-alanine transaminase: dat.
- D-Alanine => O-D-Alanyl-poly(ribitol phosphate). ATP + D-Alanine + Poly(ribitol phosphate) <=> AMP + Diphosphate + O-D-Alanyl-poly(ribitol phosphate) (R02718, EC 6.1.1.13). Catalysed by D-alanine--poly(phosphoribitol) ligase subunit 1: dltA (CNY62_07795); D-alanine--poly(phosphoribitol) ligase subunit 2: dltC (CNY62_07805).
- D-Glutamine => D-Glutamate. D-Glutamine + H2O <=> D-Glutamate + Ammonia (R01579, EC 3.5.1.2). Catalysed by glutaminase: glsA (CNY62_01205); phosphoribosylformylglycinamidine synthase subunit PurQ / glutaminase: CNY62_09030.
- D-Glutamate => UDP-N-acetylmuramoyl-L-alanyl-D-glutamate. ATP + UDP-N-acetylmuramoyl-L-alanine + D-Glutamate <=> ADP + Orthophosphate + UDP-N-acetylmuramoyl-L-alanyl-D-glutamate (R02783, EC 6.3.2.9). Catalysed by UDP-N-acetylmuramoylalanine--D-glutamate ligase: CNY62_02190.
- L-Glutamate <=> D-Glutamate (R00260, EC 5.1.1.3). Catalysed by glutamate racemase: CNY62_01575.
- D-Phenylalanine <=> Phenylpyruvate. D-Phenylalanine + 2-Oxoglutarate <=> Phenylpyruvate + D-Glutamate (R01582, EC 2.6.1.21). Catalysed by D-alanine transaminase: dat.
- LL-2,6-Diaminoheptanedioate <=> meso-2,6-Diaminoheptanedioate (R02735, EC 5.1.1.7). Catalysed by diaminopimelate epimerase: CNY62_02135.
- meso-2,6-Diaminoheptanedioate => L-Lysine. meso-2,6-Diaminoheptanedioate <=> L-Lysine + CO2 (R00451, EC 4.1.1.20). Catalysed by diaminopimelate decarboxylase: lysA (CNY62_09725).
- D-Lysine => 6-Amino-2-oxohexanoate. D-Lysine + 2-Oxo acid <=> 6-Amino-2-oxohexanoate + D-Amino acid (R02851, EC 2.6.1.21). Catalysed by D-alanine transaminase: dat.
